Dopamine biosynthesis in Turnix velox

Class: Catecholamine biosynthesis. Proteins placed by automatic annotation (unreviewed entries).

Other members. Genes: Th_1 (TURVEL_R00077, A0A7L3LG23)
